Pathway: Tyrosine metabolism - Methanolobus mangrovi
KEGG pathway mmav00350
Organism: Methanolobus mangrovi (Prokaryotes > Archaea > Methanobacteriota > Methanolobus)
Derived from the reference map by orthology, which does not show that the pathway is active here.
Class: Metabolism > Amino acid metabolism

## Reactions
- L-Tyrosine <=> 3-(4-Hydroxyphenyl)pyruvate. L-Tyrosine + 2-Oxoglutarate <=> 3-(4-Hydroxyphenyl)pyruvate + L-Glutamate (R00734, EC 2.6.1.1, 2.6.1.9). Catalysed by aspartate aminotransferase: RE476_02040, RE476_09735; histidinol-phosphate aminotransferase: hisC (RE476_12320).
- L-Tyrosine => Tyramine. L-Tyrosine <=> Tyramine + CO2 (R00736, EC 4.1.1.25). Catalysed by tyrosine decarboxylase / aspartate 1-decarboxylase: mfnA (RE476_10080).
- Succinate semialdehyde => Succinate. Succinate semialdehyde + NAD+ + H2O <=> Succinate + NADH + H+ (R00713, EC 1.2.1.16). Catalysed by succinate-semialdehyde dehydrogenase / glutarate-semialdehyde dehydrogenase: RE476_09560, RE476_09565.
- Succinate semialdehyde => Succinate. Succinate semialdehyde + NADP+ + H2O <=> Succinate + NADPH + H+ (R00714, EC 1.2.1.16, 1.2.1.79). Catalysed by succinate-semialdehyde dehydrogenase / glutarate-semialdehyde dehydrogenase: RE476_09560, RE476_09565.
